A KEGG organism pathway
Organism: Paramagnetospirillum magneticum (Prokaryotes > Bacteria > Alphaproteobacteria > Paramagnetospirillum)
Projected from a reference pathway through KEGG orthologs, so not all of it need apply to this organism.

## Reactions
- Chloroacetaldehyde => Chloroacetic acid. Chloroacetaldehyde + NAD+ + H2O <=> Chloroacetic acid + NADH + H+ (R05286, EC 1.2.1.3). Catalysed by aldehyde dehydrogenase (NAD+): amb2593, amb3595.
- Chloroacetic acid => Glycolate. Chloroacetic acid + H2O <=> Glycolate + Hydrochloric acid (R05287, EC 3.8.1.2). Catalysed by 2-haloacid dehalogenase: amb2538.
- trans-3-Chloroallyl aldehyde => trans-3-Chloroacrylic acid. trans-3-Chloroallyl aldehyde + H2O <=> trans-3-Chloroacrylic acid + 2 H+ (R05237, EC 1.2.1.3). Catalysed by aldehyde dehydrogenase (NAD+): amb2593, amb3595.
- cis-3-Chloroallyl aldehyde => cis-3-Chloroacrylic acid. cis-3-Chloroallyl aldehyde + H2O <=> cis-3-Chloroacrylic acid + 2 H+ (R05238, EC 1.2.1.3). Catalysed by aldehyde dehydrogenase (NAD+): amb2593, amb3595.
- Acetylene => Ethylene. Acetylene + Reduced ferredoxin + 2 H+ + ATP + H2O <=> Ethylene + Oxidized ferredoxin + ADP + Orthophosphate (R05496, EC 1.18.6.1). Catalysed by nitrogenase molybdenum-iron protein alpha chain: amb1573; nitrogenase iron protein NifH: amb1574; nitrogenase molybdenum-iron protein beta chain: amb1572.

This pathway is Chloroalkane and chloroalkene degradation - Paramagnetospirillum magneticum.
KEGG pathway mag00625
Class: Metabolism > Xenobiotics biodegradation and metabolism
